# Carotenoid biosynthesis - Sphingomonas lacunae
KEGG pathway slan00906
Organism: Sphingomonas lacunae (Prokaryotes > Bacteria > Alphaproteobacteria > Sphingomonas)
The steps and any description are KEGG's general ones. This genome's genes are matched to them by orthology.
Class: Metabolism > Metabolism of terpenoids and polyketides

## Lycopene biosynthesis, geranylgeranyl-PP => lycopene (module M00097, complete in this genome)
(1) Geranylgeranyl diphosphate => Prephytoene diphosphate. 2 Geranylgeranyl diphosphate <=> Diphosphate + Prephytoene diphosphate (R02065, EC 2.5.1.32). Catalysed by 15-cis-phytoene synthase: GV829_03320.
(2) Prephytoene diphosphate => 15-cis-Phytoene. Prephytoene diphosphate <=> Diphosphate + 15-cis-Phytoene (R04218, EC 2.5.1.32). Catalysed by 15-cis-phytoene synthase: GV829_03320.
(3) 15-cis-Phytoene => 15,9'-dicis-Phytofluene. Reaction R09653. No gene is listed for this step.
(4) 15,9'-dicis-Phytofluene => 9,15,9'-tricis-zeta-Carotene. Reaction R09654. No gene is listed for this step.
(5) 9,15,9'-tricis-zeta-Carotene => 9,9'-dicis-zeta-Carotene. Reaction R09655. No gene is listed for this step.
(6) 9,9'-dicis-zeta-Carotene => 7,9,9'-tricis-Neurosporene. Reaction R09656. No gene is listed for this step.
(7) 7,9,9'-tricis-Neurosporene => 7,9,7',9'-tetracis-Lycopene. Reaction R09658. No gene is listed for this step.
(8) 7,9,7',9'-tetracis-Lycopene => Lycopene. Reaction R07512. No gene is listed for this step.
(9) From the product of step 2: 15-cis-Phytoene => all-trans-Phytofluene. 15-cis-Phytoene + Acceptor <=> all-trans-Phytofluene + Reduced acceptor (R09692, EC 1.3.99.28, 1.3.99.29, 1.3.99.31). Catalysed by phytoene desaturase: GV829_03330.
(10) all-trans-Phytofluene => all-trans-zeta-Carotene. all-trans-Phytofluene + Acceptor <=> all-trans-zeta-Carotene + Reduced acceptor (R04787, EC 1.3.99.28, 1.3.99.29, 1.3.99.31). Catalysed by phytoene desaturase: GV829_03330.
(11) all-trans-zeta-Carotene => all-trans-Neurosporene. all-trans-zeta-Carotene + Reduced acceptor + Oxygen <=> all-trans-Neurosporene + 2 H2O + Acceptor (R04798, EC 1.3.99.26, 1.3.99.28, 1.3.99.31). Catalysed by phytoene desaturase: GV829_03330.
(12) all-trans-Neurosporene => Lycopene. all-trans-Neurosporene + Reduced acceptor + Oxygen <=> Lycopene + Acceptor + 2 H2O (R04800, EC 1.3.99.26, 1.3.99.31). Catalysed by phytoene desaturase: GV829_03330.

## Zeaxanthin biosynthesis, lycopene => beta-carotene => zeaxanthin (module M01045, complete in this genome)
(1) Lycopene <=> gamma-Carotene (R05341, EC 5.5.1.19). Catalysed by lycopene beta-cyclase: crtY (GV829_03335).
(2) gamma-Carotene <=> beta-Carotene (R03824, EC 5.5.1.19). Catalysed by lycopene beta-cyclase: crtY.
(3) beta-Carotene => beta-Cryptoxanthin. beta-Carotene + 2 Reduced ferredoxin + H+ + Oxygen <=> beta-Cryptoxanthin + 2 Oxidized ferredoxin + H2O (R07558, EC 1.14.15.24). Catalysed by beta-carotene 3-hydroxylase: GV829_05675.
(4) beta-Cryptoxanthin => Zeaxanthin. beta-Cryptoxanthin + 2 Reduced ferredoxin + H+ + Oxygen <=> Zeaxanthin + 2 Oxidized ferredoxin + H2O (R07559, EC 1.14.15.24). Catalysed by beta-carotene 3-hydroxylase: GV829_05675.

## Lutein biosynthesis, plants, lycopene => lutein (module M01040, partly present)
(1) Lycopene => delta-Carotene. Reaction R06963. No gene is listed for this step.
(2) delta-Carotene <=> alpha-Carotene (R06962, EC 5.5.1.19). Catalysed by lycopene beta-cyclase: crtY.
(3) alpha-Carotene => Zeinoxanthin. alpha-Carotene + 2 Reduced ferredoxin + H+ + Oxygen <=> Zeinoxanthin + 2 Oxidized ferredoxin + H2O (R07530, EC 1.14.15.24). Catalysed by beta-carotene 3-hydroxylase: GV829_05675.
(4) Zeinoxanthin => Lutein. Reaction R07531. No gene is listed for this step.

## Further reactions
* Canthaxanthin => Phoenicoxanthin. Canthaxanthin + 2 Reduced ferredoxin + H+ + Oxygen <=> Phoenicoxanthin + 2 Oxidized ferredoxin + H2O (R07568, EC 1.14.15.24). Catalysed by beta-carotene 3-hydroxylase: GV829_05675.
* Phoenicoxanthin => Astaxanthin. Phoenicoxanthin + 2 Reduced ferredoxin + H+ + Oxygen <=> Astaxanthin + 2 Oxidized ferredoxin + H2O (R07572, EC 1.14.15.24). Catalysed by beta-carotene 3-hydroxylase: GV829_05675.
* Prephytoene diphosphate => 15-cis-Phytoene. Prephytoene diphosphate <=> all-trans-Phytoene + Diphosphate (R07270, EC 2.5.1.32). Catalysed by 15-cis-phytoene synthase: GV829_03320.
* all-trans-Neurosporene <=> beta-Zeacarotene (R04801, EC 5.5.1.19). Catalysed by lycopene beta-cyclase: crtY.
* beta-Zeacarotene <=> 7,8-Dihydro-beta-carotene (R07856, EC 5.5.1.19). Catalysed by lycopene beta-cyclase: crtY.
* alpha-Cryptoxanthin => Lutein. alpha-Cryptoxanthin + 2 Reduced ferredoxin + H+ + Oxygen <=> Lutein + 2 Oxidized ferredoxin + H2O (R07851, EC 1.14.15.24). Catalysed by beta-carotene 3-hydroxylase: GV829_05675.
* Echinenone => 3'-Hydroxyechinenone. Echinenone + 2 Reduced ferredoxin + H+ + Oxygen <=> 3'-Hydroxyechinenone + 2 Oxidized ferredoxin + H2O (R07561, EC 1.14.15.24). Catalysed by beta-carotene 3-hydroxylase: GV829_05675.
* 3'-Hydroxyechinenone => Adonixanthin. 3'-Hydroxyechinenone + 2 Reduced ferredoxin + H+ + Oxygen <=> Adonixanthin + 2 Oxidized ferredoxin + H2O (R07569, EC 1.14.15.24). Catalysed by beta-carotene 3-hydroxylase: GV829_05675.
* Echinenone => 3-Hydroxyechinenone. Echinenone + 2 Reduced ferredoxin + H+ + Oxygen <=> 3-Hydroxyechinenone + 2 Oxidized ferredoxin + H2O (R07562, EC 1.14.15.24). Catalysed by beta-carotene 3-hydroxylase: GV829_05675.
* 3-Hydroxyechinenone => Adonixanthin. 3-Hydroxyechinenone + 2 Reduced ferredoxin + H+ + Oxygen <=> Adonixanthin + 2 Oxidized ferredoxin + H2O (R07570, EC 1.14.15.24). Catalysed by beta-carotene 3-hydroxylase: GV829_05675.

## Modules complete in this genome
* Lycopene biosynthesis, geranylgeranyl-PP => lycopene (M00097)
* Zeaxanthin biosynthesis, lycopene => beta-carotene => zeaxanthin (M01045)
